Glycine and Serine Metabolism in Micromonospora auratinigra DSM 44815
Subsystem of EMBL GEMs Micromonospora auratinigra DSM 44815, a genome-scale metabolic model of Micromonospora auratinigra DSM 44815. It holds 9 reactions and 13 genes.
The model file names no subsystems; reactions are grouped by the subsystem or pathway that their identifiers have in BiGG, VMH, KEGG or MetaCyc, so a group may be only a fragment of its pathway.

1. D-serine dehydrogenase (DSERDHr)
   NADP+ + D-Serine <=> 2-Aminomalonate semialdehyde + H+ + NADPH  (cytosol)
   Genes: WP_091666524.1

2. L-serine dehydrogenase (LSERDHr), EC 1.1.1.276
   NADP+ + L-Serine <=> 2-Aminomalonate semialdehyde + H+ + NADPH  (cytosol)
   Genes: WP_091659799.1 or WP_091666524.1

3. Glycerate kinase (GLYCK2), EC 2.7.1.31
   ATP + (R)-Glycerate => D-Glycerate 2-phosphate + ADP + H+  (cytosol)
   Genes: WP_091672904.1

4. Phosphoglycerate dehydrogenase (PGCD), EC 1.1.1.95
   3-Phospho-D-glycerate + NAD+ => 3-Phosphohydroxypyruvate + H+ + NADH  (cytosol)
   Genes: WP_091671535.1

5. Phosphoserine transaminase (PSERT), EC 2.6.1.52
   3-Phosphohydroxypyruvate + L-Glutamate => 2-Oxoglutarate + O-Phospho-L-serine  (cytosol)
   Genes: WP_091669150.1

6. Phosphoserine phosphatase (L-serine) (PSP_L), EC 3.1.3.3
   H2O + O-Phospho-L-serine => Phosphate + L-Serine  (cytosol)
   Genes: WP_091666488.1 or WP_091666907.1

7. Glycine hydroxymethyltransferase, reversible (GHMT2r), EC 2.1.2.1
   L-Serine + 5,6,7,8-Tetrahydrofolate <=> Glycine + H2O + 5,10-Methylenetetrahydrofolate  (cytosol)
   Genes: WP_091658193.1 or WP_091665420.1

8. L-serine deaminase (SERD_L), EC 4.3.1.19
   L-Serine => Ammonium + Pyruvate  (cytosol)
   Genes: WP_091668439.1 or WP_091669191.1 or WP_091670476.1

9. L-threonine dehydrogenase (THRD), EC 1.1.1.103
   NAD+ + L-Threonine => L-2-Amino-3-oxobutanoate + H+ + NADH  (cytosol)
   Genes: WP_091666297.1

Genes: WP_091666524.1, WP_091658193.1, WP_091665420.1, WP_091672904.1, WP_091659799.1, WP_091671535.1, WP_091669150.1, WP_091666488.1, WP_091666907.1, WP_091668439.1, WP_091669191.1, WP_091670476.1, WP_091666297.1